1307414.3 (emmamglass/ProbioticsAndWomensHealth): Biotin metabolism
Organism: Vibrio injensis
7 reactions and 9 genes.
The model file names no subsystems; reactions are grouped by the subsystem or pathway that their identifiers have in BiGG, VMH, KEGG or MetaCyc, so a group may be only a fragment of its pathway.
The model names genes by KEGG entries, such as prq:CYG50_10115. These are probably homologs, not this organism's own genes.

reaction | equation | compartment | EC | gene rule | PMID
rxn16385_c: S-Adenosyl-L-Methionine:Malonyl-Coa O-Methyltransferase | S-Adenosyl-L-methionine + Malonyl-CoA <=> Malonyl-CoA methyl ester + S-Adenosyl-homocysteine | cytosol | 2.1.1.197 | prq:CYG50_10115 or van:VAA_03227 | -
rxn02297_c: 6-Carboxyhexanoyl-Coa:L-Alanine C-Carboxyhexanoyltransferase (Decarboxylating) | Pimeloyl-CoA + L-Alanine + H+ <=> 8-Amino-7-oxononanoate + CoA + CO2 | cytosol | 2.3.1.47 | cman:A9D14_00485 or vfl:AL536_11895 | -
rxn27779_c: 7,8-diaminonanoate transaminase | 8-Amino-7-oxononanoate + S-Adenosyl-L-methionine <=> 7-8-Diaminononanoate + S-Adenosyl-4-methylthio-2-oxobutanoate | cytosol | 2.6.1.62 | vau:VANGNB10_cI1730 | -
rxn27785_c: 7,8-Diaminononanoate:carbon-dioxide cyclo-ligase | ATP + CO2 + 7-8-Diaminononanoate => Dethiobiotin + ADP + Phosphate + 3 H+ | cytosol | 6.3.3.3 | vfu:vfu_A01571 or sgl:SG1466 | -
rxn16573_c: Pimelyl-[Acyl-Carrier Protein] Methyl Ester Hydrolase | O-[S-(6-methoxycarbonylhexanoyl)pantetheine-4'-phosphoryl]-L-serine(1-) residue + H2O <=> 7-Hydroxy-7-oxoheptanoyl-[acyl-carrier protein] + Methanol | cytosol | 3.1.1.85 | vcx:VAA049_181 | -
rxn00792_c: Biotin:CoA ligase (AMP-forming) | BIOT + ATP => Biotinyl-5-AMP + PPi | cytosol | 6.2.1.11, 6.3.4.10, 6.3.4.11 | vfl:AL536_19305 | -
rxn06864_c: Biotinyl-5'-AMP:apo-[carboxylase] ligase (AMP-forming) | Apo-[carboxylase] + Biotinyl-5-AMP <=> AMP + 2 H+ + Holo-[carboxylase] | cytosol | 6.3.4.10, 6.3.4.11, 6.3.4.15 | vfl:AL536_19305 | -

Genes: vau:VANGNB10_cI1730, prq:CYG50_10115, van:VAA_03227, vfu:vfu_A01571, sgl:SG1466, cman:A9D14_00485, vfl:AL536_11895, vcx:VAA049_181, vfl:AL536_19305